Pathway: Hippo signaling pathway - multiple species - Cyprinodon tularosa (White Sands pupfish)
KEGG pathway ctul04392
Organism: Cyprinodon tularosa (White Sands pupfish) (Eukaryotes > Animals > Fishes > other Teleostei)
The steps and any description are KEGG's general ones. This genome's genes are matched to them by orthology.
Class: Environmental Information Processing > Signal transduction

[Interactions and regulation (reference wiring, genes placed by orthology)]
119783454 [DCHS1_2] indirectly activates the complex of wwc1 + nf2b/nf2a + frmd6/119779438 [FRMD1]/zgc:172136.
rassf1/119775101 [RASSF1] activates stk3.
stk3 activates lats2/lats1 and mob1a/119796460 [MOB1] by phosphorylation.
lats2/lats1 inhibits yap1/119775859 [YAP1] by phosphorylation.
rassf6 inhibits stk3.
119798822 [FAT4] indirectly activates the complex of wwc1 + nf2b/nf2a + frmd6/119779438 [FRMD1]/zgc:172136.
csnk1e/119775698 [CSNK1E] indirectly activates the complex of wwc1 + nf2b/nf2a + frmd6/119779438 [FRMD1]/zgc:172136.
wwc1 indirectly activates the complex of sav1 + stk3.
rassf2b/rassf4a inhibits stk3.
ajuba/119781941 [AJUBA]/119783777 [AJUBA] inhibits sav1 and lats2/lats1.
yap1/119775859 [YAP1] binds tead3a group (tead3a, tead1b, tead1a, 119778990 [TEAD], 119780385 [TEAD]).
119783454 [DCHS1_2] indirectly activates the complex of wwc1 + nf2b/nf2a.
119798822 [FAT4] indirectly activates the complex of wwc1 + nf2b/nf2a.
csnk1e/119775698 [CSNK1E] indirectly activates the complex of wwc1 + nf2b/nf2a.
wwc1 indirectly activates the complex of sav1 + stk3.
lats2/lats1 inhibits yap1/119775859 [YAP1].
pak1 indirectly activates tead3a group.

[Genes]
pak1 (119785724): serine/threonine-protein kinase PAK 1 [K04409; EC 2.7.11.1]
stk3 (119784827): serine\/threonine-protein kinase 3 [K04412]
mob1a (119790149): MOB kinase activator 1 [K06685]
119796460: MOB kinase activator 1 [K06685]
lats2 (119772900): serine\/threonine-protein kinase LATS2 [K08791; EC 2.7.11.1]
lats1 (119778362): serine\/threonine-protein kinase LATS1 [K08791; EC 2.7.11.1]
119775698: casein kinase I [K08960; EC 2.7.11.1]
csnk1e (119793757): casein kinase I isoform X1 [K08960; EC 2.7.11.1]
119778990: transcriptional enhancer factor [K09448]
119780385: transcriptional enhancer factor [K09448]
tead3a (119784320): transcriptional enhancer factor [K09448]
tead1b (119792191): transcriptional enhancer factor [K09448]
tead1a (119799031): transcriptional enhancer factor [K09448]
119775101: Ras association domain-containing protein 1 [K09850]
rassf1 (119779962): Ras association domain-containing protein 1 [K09850]
rassf2b (119778122): Ras association domain-containing protein 2/4 [K09851]
rassf4a (119790679): Ras association domain-containing protein 2/4 [K09851]
rassf6 (119772000): Ras association domain-containing protein 6 [K09854]
119783454: protocadherin-16-like [K16507]
119798822: protocadherin Fat 4 [K16669]
ajuba (119773356): LIM domain-containing protein ajuba [K16682]
119781941: Wilms tumor protein 1-interacting protein homolog [K16682]
119783777: Wilms tumor protein 1-interacting protein-like [K16682]
nf2b (119785689): neurofibromin 2b (merlin) [K16684]
nf2a (119788948): neurofibromin 2a (merlin) [K16684]
wwc1 (119790301): protein KIBRA [K16685]
sav1 (119783571): scaffold protein salvador [K16686]
119775859: transcriptional coactivator YAP1 [K16687]
yap1 (119782066): transcriptional coactivator YAP1 [K16687]
119779438: FERM domain-containing protein 1 [K16821]
zgc:172136 (119790749): FERM domain-containing protein 1 [K16821]
frmd6 (119783564): FERM domain-containing protein 6 [K16822]
